Organism: Populus alba x Populus glandulosa

Receptors in cell-cell communication lists:
Pag.A06G001164.1.v3.1: listed by PlantPhoneDB; from orthologs
Pag.A11G000792.1.v3.1: listed by PlantPhoneDB; from orthologs
Pag.A15G000864.1.v3.1: listed by PlantPhoneDB; from orthologs
Pag.A16G000180.1.v3.1: listed by PlantPhoneDB; from orthologs
Pag.A16G000180.2.v3.1: listed by PlantPhoneDB; from orthologs
Pag.A16G000180.6.v3.1: listed by PlantPhoneDB; from orthologs
Pag.A16G000180.8.v3.1: listed by PlantPhoneDB; from orthologs
Pag.A16G000592.1.v3.1: listed by PlantPhoneDB; from orthologs
Pag.B06G001057.1.v3.1: listed by PlantPhoneDB; from orthologs
Pag.B16G000626.1.v3.1: listed by PlantPhoneDB; from orthologs

Ligand: Pag.B01G000642.1.v3.1